Pathway: Citrate cycle (TCA cycle) - Streptococcus pyogenes MGAS5005 (serotype M1)
KEGG pathway spz00020
Organism: Streptococcus pyogenes MGAS5005 (serotype M1) (Prokaryotes > Bacteria > Bacilli > Streptococcus)
The steps and any description are KEGG's general ones. This genome's genes are matched to them by orthology.
Class: Metabolism > Carbohydrate metabolism

The citrate cycle (TCA cycle, Krebs cycle) is an important aerobic pathway for the final steps of the oxidation of carbohydrates and fatty acids. The cycle starts with acetyl-CoA, the activated form of acetate, derived from glycolysis and pyruvate oxidation for carbohydrates and from beta oxidation of fatty acids. The two-carbon acetyl group in acetyl-CoA is transferred to the four-carbon compound of oxaloacetate to form the six-carbon compound of citrate. In a series of reactions two carbons in citrate are oxidized to CO2 and the reaction pathway supplies NADH for use in the oxidative phosphorylation and other metabolic processes. The pathway also supplies important precursor metabolites including 2-oxoglutarate. At the end of the cycle the remaining four-carbon part is transformed back to oxaloacetate. According to the genome sequence data, many organisms seem to lack genes for the full cycle, but contain genes for specific segments.

Pyruvate oxidation, pyruvate => acetyl-CoA (module M00307, complete in this genome)
(1) Pyruvate + Thiamin diphosphate => 2-(alpha-Hydroxyethyl)thiamine diphosphate. Pyruvate + Thiamin diphosphate <=> 2-(alpha-Hydroxyethyl)thiamine diphosphate + CO2 (R00014, EC 1.2.4.1). Catalysed by pyruvate dehydrogenase E1 component subunit alpha: acoA (M5005_Spy0751); pyruvate dehydrogenase E1 component subunit beta: acoB (M5005_Spy0752).
(2) 2-(alpha-Hydroxyethyl)thiamine diphosphate + Enzyme N6-(lipoyl)lysine <=> [Dihydrolipoyllysine-residue acetyltransferase] S-acetyldihydrolipoyllysine + Thiamin diphosphate (R03270, EC 1.2.4.1). Catalysed by pyruvate dehydrogenase E1 component subunit alpha: acoA; pyruvate dehydrogenase E1 component subunit beta: acoB.
(3) [Dihydrolipoyllysine-residue acetyltransferase] S-acetyldihydrolipoyllysine <=> Acetyl-CoA + Enzyme N6-(dihydrolipoyl)lysine. Acetyl-CoA + Enzyme N6-(dihydrolipoyl)lysine <=> CoA + [Dihydrolipoyllysine-residue acetyltransferase] S-acetyldihydrolipoyllysine (R02569, EC 2.3.1.12). Catalysed by pyruvate dehydrogenase E2 component (dihydrolipoyllysine-residue acetyltransferase): acoC (M5005_Spy0753).
Alternative to steps 1-3: Pyruvate => Acetyl-CoA. Pyruvate + CoA + NAD+ <=> Acetyl-CoA + CO2 + NADH + H+ (R00209, EC 1.2.1.104). Catalysed by pyruvate dehydrogenase E1 component subunit alpha: acoA; pyruvate dehydrogenase E1 component subunit beta: acoB; dihydrolipoyl dehydrogenase: acoL (M5005_Spy0755); pyruvate dehydrogenase E2 component (dihydrolipoyllysine-residue acetyltransferase): acoC.
(4) Enzyme N6-(dihydrolipoyl)lysine <=> Enzyme N6-(lipoyl)lysine. Enzyme N6-(dihydrolipoyl)lysine + NAD+ <=> Enzyme N6-(lipoyl)lysine + NADH + H+ (R07618, EC 1.8.1.4). Catalysed by dihydrolipoyl dehydrogenase: acoL.

Compounds on the reference map, across all species
Pyruvate; Acetyl-CoA; 2-Oxoglutarate; Oxaloacetate; Succinate; Thiamin diphosphate; Phosphoenolpyruvate; Succinyl-CoA; Fumarate; (S)-Malate; Citrate; Isocitrate; cis-Aconitate; 2-(alpha-Hydroxyethyl)thiamine diphosphate; Oxalosuccinate; 3-Carboxy-1-hydroxypropyl-ThPP; Enzyme N6-(lipoyl)lysine; Enzyme N6-(dihydrolipoyl)lysine; [Dihydrolipoyllysine-residue succinyltransferase] S-succinyldihydrolipoyllysine; [Dihydrolipoyllysine-residue acetyltransferase] S-acetyldihydrolipoyllysine

Modules complete in this genome
Pyruvate oxidation, pyruvate => acetyl-CoA (M00307)

Related pathways
Glycolysis / Gluconeogenesis; Ascorbate and aldarate metabolism; Fatty acid biosynthesis; Fatty acid degradation; Oxidative phosphorylation; Arginine biosynthesis; Alanine, aspartate and glutamate metabolism; Valine, leucine and isoleucine degradation; Tyrosine metabolism; D-Amino acid metabolism; Glyoxylate and dicarboxylate metabolism
